O-Antigen repeat unit biosynthesis - Desulfosporosinus orientis
KEGG pathway dor00542
Organism: Desulfosporosinus orientis (Prokaryotes > Bacteria > Clostridia > Desulfosporosinus)
Derived from the reference map by orthology, which does not show that the pathway is active here.
Class: Metabolism > Glycan biosynthesis and metabolism

## Genes
* Desor_3631: UDP-N-acetylmuramyl pentapeptide phosphotransferase/UDP-N-acetylglucosamine-1-phosphate transferase [K02851; EC 2.7.8.33, 2.7.8.35]
